Sulfate activation for sulfonation

Organism: Nymphaea colorata
Source: Plant Reactome R-NCO-1119529; GO: 3'-phosphoadenosine 5'-phosphosulfate biosynthetic process (GO:0050428)

Inferred computationally, by protein orthology, from the curated rice pathway; names of forms and residue numbers follow that pathway's proteins.

Parent pathway: Inorganic nutrients metabolism

Steps:

Step 1. sulfate+ATP->diphosphate+adenosine 5'-phosphosulfate
Inputs: ATP + SO4(2-)
Outputs: APS + diphosphate
Location: plastid stroma
Catalysed by: sulfate adenylyltransferase, sulfate adenylyltransferase (ATP) activity (EC 2.7.7.4)
Where:
  SO4(2-) = sulfate
  APS = 5'-adenylyl sulfate(2-)
  sulfate adenylyltransferase = any of NC1G0107820, NC2G0286750

Members (2): NC1G0107820, NC2G0286750